AGORA 1.03 Melainabacterium MEL.A1: Pyruvate metabolism
Organism: Melainabacterium MEL.A1
8 reactions and 12 genes.

1. acetaldehyde dehydrogenase (acetylating), EC 1.2.1.10
   acetaldehyde + CoA + NAD+ <=> Acetyl-CoA + H+ + NADH  (cytosol)
   Genes: 6666666.50238.peg.293 or 6666666.50238.peg.758

2. Acetyl-CoA:carbon-dioxide ligase (ADP-forming)
   Acetyl-CoA + Carboxybiotin-carboxyl-carrier protein => Holocarboxylase (biotin covalent bound to Lys residue of apoC) + Malonyl-CoA  (cytosol)
   Genes: 6666666.50238.peg.117 and 6666666.50238.peg.116

3. Pyruvate-flavodoxin oxidoreductase (EC 1.2.7.-)
   Acetyl-CoA + CO2 + Reduced ferredoxin <=> CoA + Oxidized ferredoxin + H+ + pyruvate  (cytosol)
   Genes: 6666666.50238.peg.253

4. D-Lactate Dehydrogenase, EC 1.1.1.28
   (R)-lactate + NAD+ <=> H+ + NADH + pyruvate  (cytosol)

5. pyruvate formate lyase, EC 2.3.1.54
   CoA + pyruvate => Acetyl-CoA + Formate  (cytosol)
   Genes: (6666666.50238.peg.1710 or 6666666.50238.peg.1709) or 6666666.50238.peg.1708

6. alcohol dehydrogenase (glycerol), EC 1.1.1.21, 1.1.1.72
   D-Glyceraldehyde + H+ + NADH <=> Glycerol + NAD+  (cytosol)
   Genes: 6666666.50238.peg.1207 or 6666666.50238.peg.292 or 6666666.50238.peg.293 or 6666666.50238.peg.758

7. Hydroxyacylglutathione Hydrolase, EC 3.1.2.6
   H2O + (R)-S-lactoylglutathionate(1-) => Reduced glutathione + H+ + (R)-lactate  (cytosol)
   Genes: 6666666.50238.peg.1548

8. Lactoylglutathione Lyase, EC 4.4.1.5
   Reduced glutathione + methylglyoxal => (R)-S-lactoylglutathionate(1-)  (cytosol)
   Genes: 6666666.50238.peg.1051